Organism: Tenacibaculum piscium. Proteins placed by automatic annotation (unreviewed entries).

Sub-pathway: (S)-3-hydroxy-3-methylglutaryl-CoA from (R)-mevalonate
Step 1 of 1: hydroxymethylglutaryl-CoA reductase (EC 1.1.1.88). Genes: TNO020_430046 (A0A2H1YHQ6)
  (R)-mevalonate + 2 NAD(+) + CoA = (3S)-3-hydroxy-3-methylglutaryl-CoA + 2 NADH + 2 H(+) [RHEA:14833]

Pathway: (R)-mevalonate degradation (metabolic intermediate metabolism) in Tenacibaculum piscium.
